A KEGG organism pathway
Organism: Phyllopteryx taeniolatus (common seadragon) (Eukaryotes > Animals > Fishes > other Teleostei)
Genes are placed on KEGG's reference pathway by orthology. The organism may not use every step.

Reaction sequence 1
1. Palmitoyl-CoA => 3-Dehydrosphinganine. Palmitoyl-CoA + L-Serine <=> 3-Dehydrosphinganine + CoA + CO2 (R01281, EC 2.3.1.50). Catalysed by serine palmitoyltransferase: sptlc2b (133468164), sptlc3 (133486009), sptlc1 (133490132).
2. 3-Dehydrosphinganine => Sphinganine. Sphinganine + NADP+ <=> 3-Dehydrosphinganine + NADPH + H+ (R02978, EC 1.1.1.102). Catalysed by 3-dehydrosphinganine reductase: kdsr (133488467).
3. Sphinganine => Dihydroceramide. Acyl-CoA + Sphinganine <=> CoA + Dihydroceramide (R06517, EC 2.3.1.291, 2.3.1.297, 2.3.1.298, 2.3.1.299). Catalysed by sphingoid base N-stearoyltransferase: cers1 (133480423); sphingoid base N-palmitoyltransferase: 133480412, cers5 (133483575), cers6 (133486455); very-long-chain ceramide synthase: cers2a (133470798), cers2b (133479446), 133480955, 133488655; very-long-chain ceramide synthase / ultra-long-chain ceramide synthase: cers3b (133478293).
4. Dihydroceramide => N-Acylsphingosine. Dihydroceramide + 2 Ferrocytochrome b5 + Oxygen + 2 H+ <=> N-Acylsphingosine + 2 Ferricytochrome b5 + 2 H2O (R06519, EC 1.14.19.17). Catalysed by sphingolipid 4-desaturase/C4-monooxygenase: degs1 (133485439), degs2 (133487640).
5. N-Acylsphingosine => Sphingosine. N-Acylsphingosine + H2O <=> Fatty acid + Sphingosine (R01494, EC 3.5.1.23). Catalysed by alkaline ceramidase: acer2 (133477497), acer1 (133481273); acid ceramidase: asah1b (133476737); neutral ceramidase: asah2 (133469134).

Reaction sequence 2
1. N-Acylsphingosine => Glucosylceramide. UDP-glucose + N-Acylsphingosine <=> UDP + Glucosylceramide (R01497, EC 2.4.1.80). Catalysed by ceramide glucosyltransferase: ugcg (133465022).
2. Glucosylceramide => Lactosylceramide. Glucosylceramide + UDP-alpha-D-galactose <=> Lactosylceramide + UDP (R03354, EC 2.4.1.274). Catalysed by beta-1,4-galactosyltransferase 5: b4galt5 (133468447).

Reaction sequence 3
1. Sphingosine => Sphingosine 1-phosphate. Sphingosine + ATP <=> Sphingosine 1-phosphate + ADP (R01926, EC 2.7.1.91). Catalysed by sphingosine kinase: 133466624, 133477510, sphk2 (133479818).
2. Sphingosine 1-phosphate => Ethanolamine phosphate. Sphingosine 1-phosphate <=> Ethanolamine phosphate + Hexadecenal (R06516, EC 4.1.2.27). Catalysed by sphinganine-1-phosphate aldolase: sgpl1 (133485354).

Reaction sequence 4
1. N-Acylsphingosine => Galactosylceramide. UDP-alpha-D-galactose + N-Acylsphingosine <=> UDP + Galactosylceramide (R01500, EC 2.4.1.47). Catalysed by ceramide galactosyltransferase: ugt8 (133477468).
2. Galactosylceramide => Sulfatide. 3'-Phosphoadenylyl sulfate + Galactosylceramide <=> Adenosine 3',5'-bisphosphate + Sulfatide (R04017, EC 2.8.2.11). Catalysed by galactosylceramide sulfotransferase: gal3st1a (133475883), gal3st1b (133490314).
3. New starting compound: 1-Alkyl-2-acylglycerol => Galactosyl-1-alkyl-2-acylglycerol. 1-Alkyl-2-acylglycerol + UDP-alpha-D-galactose <=> Galactosyl-1-alkyl-2-acylglycerol + UDP (R10804, EC 2.4.1.47). Catalysed by ceramide galactosyltransferase: ugt8.
4. Galactosyl-1-alkyl-2-acylglycerol => Seminolipid. 3'-Phosphoadenylyl sulfate + Galactosyl-1-alkyl-2-acylglycerol <=> Adenosine 3',5'-bisphosphate + Seminolipid (R10805, EC 2.8.2.11). Catalysed by galactosylceramide sulfotransferase: gal3st1a, gal3st1b.

Further reactions
- Dihydroceramide => Sphinganine. Dihydroceramide + H2O <=> Fatty acid + Sphinganine (R06518, EC 3.5.1.23). Catalysed by dihydroceramidase: acer3 (133467252); acid ceramidase: asah1b; neutral ceramidase: asah2.
- Sphinganine => Sphinganine 1-phosphate. ATP + Sphinganine <=> ADP + Sphinganine 1-phosphate (R02976, EC 2.7.1.91). Catalysed by sphingosine kinase: 133466624, 133477510, sphk2.
- Sphinganine 1-phosphate => Ethanolamine phosphate. Sphinganine 1-phosphate <=> Ethanolamine phosphate + Hexadecanal (R02464, EC 4.1.2.27). Catalysed by sphinganine-1-phosphate aldolase: sgpl1.
- Sphinganine 1-phosphate => Sphinganine. Sphinganine 1-phosphate + H2O <=> Sphinganine + Orthophosphate (R06520, EC 3.1.3.4). Catalysed by phospholipid phosphatase: plpp1a (133465273), ppap2d (133465838), 133475210, 133476300, plpp3 (133480525), plpp2b (133480710), 133488350, 133488804; sphingosine-1-phosphate phosphatase 1: 133467950, sgpp1b (133480104); sphingosine-1-phosphate phosphotase 2: sgpp2 (133482746).
- Phytoceramide => Phytosphingosine. Phytoceramide + H2O <=> Fatty acid + Phytosphingosine (R06528, EC 3.5.1.23). Catalysed by acid ceramidase: asah1b; neutral ceramidase: asah2.
- N-Acylsphingosine => Ceramide 1-phosphate. ATP + N-Acylsphingosine <=> ADP + Ceramide 1-phosphate (R01495, EC 2.7.1.138). Catalysed by ceramide kinase: cerk (133471777), 133477572.
- Ceramide 1-phosphate => N-Acylsphingosine. Ceramide 1-phosphate + H2O <=> N-Acylsphingosine + Orthophosphate (R06522, EC 3.1.3.4). Catalysed by phospholipid phosphatase: plpp1a, ppap2d, 133475210, 133476300, plpp3, plpp2b, 133488350, 133488804; sphingosine-1-phosphate phosphatase 1: 133467950, sgpp1b; sphingosine-1-phosphate phosphotase 2: sgpp2.
- Galactosylceramide => N-Acylsphingosine. Galactosylceramide + H2O <=> D-Galactose + N-Acylsphingosine (R03617, EC 3.2.1.46). Catalysed by galactosylceramidase: galcb (133466060).
- Sphingomyelin => N-Acylsphingosine. Sphingomyelin + H2O <=> N-Acylsphingosine + Choline phosphate (R02541, EC 3.1.4.12). Catalysed by sphingomyelin phosphodiesterase: smpd1 (133467352); sphingomyelin phosphodiesterase 2: smpd2b (133483563); sphingomyelin phosphodiesterase 3: smpd3 (133477794), smpd5 (133480202); sphingomyelin phosphodiesterase 4: smpd4 (133484155); ectonucleotide pyrophosphatase/phosphodiesterase family member 7: 133466020, 133469372, 133469373, zgc:153896 (133479846).
- N-Acylsphingosine <=> Sphingomyelin. N-Acylsphingosine + Phosphatidylcholine <=> Sphingomyelin + 1,2-Diacyl-sn-glycerol (R08969, EC 2.7.8.27). Catalysed by sphingomyelin synthase / ceramide phosphoethanolamine synthase / phosphatidylethanolamine phospholipase C: 133472842, sgms2a (133476850), sgms1a (133486225).
- N-Acylsphingosine => Ceramide phosphoethanolamine. Phosphatidylethanolamine + N-Acylsphingosine <=> Ceramide phosphoethanolamine + 1,2-Diacyl-sn-glycerol (R13541, EC 2.7.8.48). Catalysed by sphingomyelin synthase / ceramide phosphoethanolamine synthase / phosphatidylethanolamine phospholipase C: 133472842, sgms2a, sgms1a; ceramide phosphoethanolamine synthase / phosphatidylethanolamine phospholipase C: 133469746, 133486193.
- Digalactosylceramide => Galactosylceramide. Digalactosylceramide + H2O <=> Galactosylceramide + D-Galactose (R04019, EC 3.2.1.22). Catalysed by alpha-galactosidase: gla (133484820).
- Sulfatide => Galactosylceramide. Sulfatide + H2O <=> Galactosylceramide + Sulfate (R04856, EC 3.1.6.8). Catalysed by arylsulfatase A: arsa (133477982).
- Digalactosylceramide => Digalactosylceramide sulfate. 3'-Phosphoadenylyl sulfate + Digalactosylceramide <=> Adenosine 3',5'-bisphosphate + Digalactosylceramide sulfate (R05105, EC 2.8.2.11). Catalysed by galactosylceramide sulfotransferase: gal3st1a, gal3st1b.
- Sphingosine => N-Acylsphingosine. Acyl-CoA + Sphingosine <=> CoA + N-Acylsphingosine (R01496, EC 2.3.1.291, 2.3.1.297, 2.3.1.298, 2.3.1.299). Catalysed by sphingoid base N-stearoyltransferase: cers1; sphingoid base N-palmitoyltransferase: 133480412, cers5, cers6; very-long-chain ceramide synthase: cers2a, cers2b, 133480955, 133488655; very-long-chain ceramide synthase / ultra-long-chain ceramide synthase: cers3b.
- Sphingosine => Psychosine. UDP-alpha-D-galactose + Sphingosine <=> UDP + Psychosine (R01928, EC 2.4.1.47). Catalysed by ceramide galactosyltransferase: ugt8.
- Psychosine => Sphingosine. Psychosine + H2O <=> D-Galactose + Sphingosine (R13179, EC 3.2.1.46). Catalysed by galactosylceramidase: galcb.
- Glucosylceramide => N-Acylsphingosine. Glucosylceramide + H2O <=> D-Glucose + N-Acylsphingosine (R01498, EC 3.2.1.45). Catalysed by glucosylceramidase: gba1 (133479438); non-lysosomal glucosylceramidase: gba2 (133472905).
- Lactosylceramide => Glucosylceramide. Lactosylceramide + H2O <=> Glucosylceramide + D-Galactose (R03355, EC 3.2.1.23). Catalysed by beta-galactosidase: glb1 (133477225).
- Lactosylceramide => Lactosylceramide sulfate. 3'-Phosphoadenylyl sulfate + Lactosylceramide <=> Adenosine 3',5'-bisphosphate + Lactosylceramide sulfate (R12960, EC 2.8.2.11). Catalysed by galactosylceramide sulfotransferase: gal3st1a, gal3st1b.
- Lactosylceramide sulfate => Lactosylceramide. Lactosylceramide sulfate + H2O <=> Lactosylceramide + Sulfate (R12961, EC 3.1.6.8). Catalysed by arylsulfatase A: arsa.
- Lactosylceramide sulfate => Gangliotriaosylceramide-II3 sulfate. UDP-N-acetyl-D-galactosamine + Lactosylceramide sulfate <=> UDP + Gangliotriaosylceramide-II3 sulfate (R12962, EC 2.4.1.92). Catalysed by (N-Acetylneuraminyl)-galactosylglucosylceramide N-acetylgalactosaminyltransferase: b4galnt1a (133478538), b4galnt1b (133483763).
- Gangliotriaosylceramide-II3 sulfate => Lactosylceramide sulfate. Gangliotriaosylceramide-II3 sulfate + H2O <=> Lactosylceramide sulfate + N-Acetyl-D-galactosamine (R12963, EC 3.2.1.52). Catalysed by hexosaminidase: hexb (133490277).
- Sphingosine 1-phosphate => Sphingosine. Sphingosine 1-phosphate + H2O <=> Sphingosine + Orthophosphate (R06521, EC 3.1.3.4). Catalysed by phospholipid phosphatase: plpp1a, ppap2d, 133475210, 133476300, plpp3, plpp2b, 133488350, 133488804; sphingosine-1-phosphate phosphatase 1: 133467950, sgpp1b; sphingosine-1-phosphate phosphotase 2: sgpp2.
- GM4 => Galactosylceramide. Galactosylceramide + N-Acetylneuraminate <=> GM4 + H2O (R04018, EC 3.2.1.18). Catalysed by sialidase-1: neu1 (133470627); sialidase-2/3/4: 133467424, neu4 (133482558).
- Globoside => alpha-D-Galactosyl-(1->4)-beta-D-galactosyl-(1->4)-beta-D-glucosyl-(1<->1)-ceramide. alpha-D-Galactosyl-(1->4)-beta-D-galactosyl-(1->4)-beta-D-glucosyl-(1<->1)-ceramide + N-Acetyl-D-galactosamine <=> Globoside + H2O (R04184, EC 3.2.1.52). Catalysed by hexosaminidase: hexb.
- alpha-D-Galactosyl-(1->4)-beta-D-galactosyl-(1->4)-beta-D-glucosyl-(1<->1)-ceramide => Lactosylceramide. alpha-D-Galactosyl-(1->4)-beta-D-galactosyl-(1->4)-beta-D-glucosyl-(1<->1)-ceramide + H2O <=> D-Galactose + Lactosylceramide (R03618, EC 3.2.1.22). Catalysed by alpha-galactosidase: gla.
- D-Galactosyl-N-acetyl-D-galactosaminyl-(N-acetylneuraminyl)-D-galactosyl-D-glucosylceramide => N-Acetyl-D-galactosaminyl-(N-acetylneuraminyl)-D-galactosyl-D-glucosylceramide. D-Galactosyl-N-acetyl-D-galactosaminyl-(N-acetylneuraminyl)-D-galactosyl-D-glucosylceramide + H2O <=> N-Acetyl-D-galactosaminyl-(N-acetylneuraminyl)-D-galactosyl-D-glucosylceramide + D-Galactose (R04633, EC 3.2.1.23). Catalysed by beta-galactosidase: glb1.
- N-Acetyl-D-galactosaminyl-(N-acetylneuraminyl)-D-galactosyl-D-glucosylceramide => GM3. N-Acetyl-D-galactosaminyl-(N-acetylneuraminyl)-D-galactosyl-D-glucosylceramide + H2O <=> GM3 + N-Acetyl-D-galactosamine (R04586, EC 3.2.1.52). Catalysed by hexosaminidase: hexb.
- GM3 => Lactosylceramide. Lactosylceramide + N-Acetylneuraminate <=> GM3 + H2O (R03491, EC 3.2.1.18). Catalysed by sialidase-1: neu1; sialidase-2/3/4: 133467424, neu4.
- GA1 => GA2. GA1 + H2O <=> GA2 + D-Galactose (R05112, EC 3.2.1.23). Catalysed by beta-galactosidase: glb1.
- GA2 => Lactosylceramide. GA2 + H2O <=> Lactosylceramide + N-Acetyl-D-galactosamine (R03492, EC 3.2.1.52). Catalysed by hexosaminidase: hexb.
- D-Glucosylsphingosine => Sphingosine. D-Glucosylsphingosine + H2O <=> D-Glucose + Sphingosine (R13178, EC 3.2.1.45). Catalysed by glucosylceramidase: gba1; non-lysosomal glucosylceramidase: gba2.

Other genes on the map
- sftpbb (133475511): surfactant protein Bb isoform X1 [K12382]
- psap (133485743): prosaposin [K12382]
- 133490040: prosaposin-like [K12382]
- gm2a (133484982): ganglioside GM2 activator [K12383]

This pathway is Sphingolipid metabolism - Phyllopteryx taeniolatus (common seadragon).
KEGG pathway ptao00600
Class: Metabolism > Lipid metabolism

Modules complete in this genome
- Lactosylceramide biosynthesis (M00066)
- Sphingosine biosynthesis (M00099)
- Sphingosine degradation (M00100)
- Sulfoglycolipids biosynthesis, ceramide/1-alkyl-2-acylglycerol => sulfatide/seminolipid (M00067)
- Ceramide biosynthesis (M00094)
